Organism: Wickerhamiella sorbophila. Proteins placed by automatic annotation (unreviewed entries).

Member: 2-methoxy-6-polyprenyl-1,4-benzoquinol methylase (EC 2.1.1.201). Genes: COQ5 (B9G98_01039, A0A2T0FEN3)
  a 2-methoxy-6-(all-trans-polyprenyl)benzene-1,4-diol + S-adenosyl-L-methionine = a 5-methoxy-2-methyl-3-(all-trans-polyprenyl)benzene-1,4-diol + S-adenosyl-L-homocysteine + H(+) [RHEA:28286]
Member: 3-demethylubiquinol 3-O-methyltransferase (EC 2.1.1.64); polyprenyldihydroxybenzoate methyltransferase (EC 2.1.1.114). Genes: COQ3 (B9G98_00394, A0A2T0FCP3)
  a 3-demethylubiquinol + S-adenosyl-L-methionine = a ubiquinol + S-adenosyl-L-homocysteine + H(+) [RHEA:44380]
  a 3-demethylubiquinone + S-adenosyl-L-methionine = a ubiquinone + S-adenosyl-L-homocysteine [RHEA:81215]
  a 3,4-dihydroxy-5-(all-trans-polyprenyl)benzoate + S-adenosyl-L-methionine = a 4-hydroxy-3-methoxy-5-(all-trans-polyprenyl)benzoate + S-adenosyl-L-homocysteine + H(+) [RHEA:44452]
Member: 4-hydroxybenzoate polyprenyltransferase (EC 2.5.1.39). Genes: COQ2 (B9G98_03675, A0A2T0FM51)
  an all-trans-polyprenyl diphosphate + 4-hydroxybenzoate = a 4-hydroxy-3-(all-trans-polyprenyl)benzoate + diphosphate [RHEA:44504]
Member: 3-demethoxyubiquinol 3-hydroxylase (EC 1.14.99.60). Genes: COQ7 (B9G98_03709, A0A2T0FM86)
  a 5-methoxy-2-methyl-3-(all-trans-polyprenyl)benzene-1,4-diol + AH2 + O2 = a 3-demethylubiquinol + A + H2O [RHEA:50908]
Member: 4-hydroxy-3-methoxy-5-polyprenylbenzoate decarboxylase (EC 4.1.1.130). Genes: COQ4 (B9G98_00726, A0A2T0FDM2)
  a 4-hydroxy-3-methoxy-5-(all-trans-polyprenyl)benzoate + H(+) = a 2-methoxy-6-(all-trans-polyprenyl)phenol + CO2 [RHEA:81179]
Member: 2-methoxy-6-polyprenylphenol 4-hydroxylase (EC 1.14.15.46); 4-hydroxy-3-polyprenylbenzoate 5-hydroxylase (EC 1.14.15.45). Genes: COQ6 (B9G98_03653, A0A2T0FM11)
  a 2-methoxy-6-(all-trans-polyprenyl)phenol + 2 reduced [2Fe-2S]-[ferredoxin] + O2 + 2 H(+) = a 2-methoxy-6-(all-trans-polyprenyl)benzene-1,4-diol + 2 oxidized [2Fe-2S]-[ferredoxin] + H2O [RHEA:81183]
  a 4-hydroxy-3-(all-trans-polyprenyl)benzoate + 2 reduced [2Fe-2S]-[ferredoxin] + O2 + 2 H(+) = a 3,4-dihydroxy-5-(all-trans-polyprenyl)benzoate + 2 oxidized [2Fe-2S]-[ferredoxin] + H2O [RHEA:81195]
Other members. Genes: B9G98_00723 (A0A2T0FDM1)

Pathway: ubiquinone biosynthesis (cofactor biosynthesis) in Wickerhamiella sorbophila.
